Glutathione metabolism in Roseivirga ehrenbergii

Class: Sulfur metabolism. Proteins placed by automatic annotation (unreviewed entries).

Member: glutathione gamma-glutamate hydrolase (EC 3.4.19.13); gamma-glutamyltransferase (EC 2.3.2.2). Genes: MB14_09045 (A0A150X0B4)
  an S-substituted glutathione + H2O = an S-substituted L-cysteinylglycine + L-glutamate [RHEA:59468]
  glutathione + H2O = L-cysteinylglycine + L-glutamate [RHEA:28807]
  an N-terminal (5-L-glutamyl)-[peptide] + an alpha-amino acid = 5-L-glutamyl amino acid + an N-terminal L-alpha-aminoacyl-[peptide] [RHEA:23904]
